# Protein biosynthesis > organelle machinery > mitochondrial ribosome > small ribosomal subunit proteome > component mtRPS16

Organism: Chenopodium quinoa
Source: MapMan bin assignment (PLAZA 5.0)

Genes assigned to this bin (2):
- LOC110681873 (30S ribosomal protein S16-2, chloroplastic/mitochondrial-like)
- AUR62017777

Identifier: 17.7.1.2.14
Parent bin: Protein biosynthesis > organelle machinery > mitochondrial ribosome > small ribosomal subunit proteome
